Pathway: Propanoate metabolism - Actinomadura madurae
KEGG pathway amaz00640
Organism: Actinomadura madurae (Prokaryotes > Bacteria > Actinomycetota > Actinomadura)
The steps and any description are KEGG's general ones. This genome's genes are matched to them by orthology.
Class: Metabolism > Carbohydrate metabolism

Propanoyl-CoA metabolism, propanoyl-CoA => succinyl-CoA (module M00741, complete in this genome):
Step 1: Propanoyl-CoA => (S)-Methylmalonyl-CoA. ATP + Propanoyl-CoA + HCO3- <=> ADP + Orthophosphate + (S)-Methylmalonyl-CoA (R01859, EC 6.4.1.3). Catalysed by acetyl-CoA/propionyl-CoA/long-chain acyl-CoA carboxylase, biotin carboxylase, biotin carboxyl carrier protein: LUW76_18650; propionyl-CoA/long-chain acyl-CoA carboxylase carboxyl transferase subunit: LUW76_18550; acyl-CoA carboxylase epsilon subunit: LUW76_18555.
Step 2: (S)-Methylmalonyl-CoA <=> (R)-Methylmalonyl-CoA. (R)-Methylmalonyl-CoA <=> (S)-Methylmalonyl-CoA (R02765, EC 5.1.99.1). Catalysed by methylmalonyl-CoA/ethylmalonyl-CoA epimerase: mce (LUW76_35080).
Step 3: (R)-Methylmalonyl-CoA <=> Succinyl-CoA (R00833, EC 5.4.99.2). Catalysed by methylmalonyl-CoA mutase: scpA (LUW76_00740).

Further reactions:
  Propenoyl-CoA <=> 3-Hydroxypropionyl-CoA. 3-Hydroxypropionyl-CoA <=> Propenoyl-CoA + H2O (R03045, EC 4.2.1.17). Catalysed by enoyl-CoA hydratase: LUW76_08670, LUW76_38675, LUW76_37150.
  (2S,3R)-3-Hydroxybutane-1,2,3-tricarboxylate <=> Succinate. (2S,3R)-3-Hydroxybutane-1,2,3-tricarboxylate <=> Pyruvate + Succinate (R00409, EC 4.1.3.30). Catalysed by methylisocitrate lyase: LUW76_21495.
  Propanoyl-CoA <=> Propionyladenylate. Propionyladenylate + CoA <=> AMP + Propanoyl-CoA (R00926, EC 6.2.1.1). Catalysed by acetyl-CoA synthetase: LUW76_25775, LUW76_28580.
  Propionyladenylate <=> Propanoate. ATP + Propanoate <=> Diphosphate + Propionyladenylate (R01354, EC 6.2.1.1). Catalysed by acetyl-CoA synthetase: LUW76_25775, LUW76_28580.
  2-Oxobutanoate <=> Propanoyl-CoA. 2-Oxobutanoate + CoA <=> Propanoyl-CoA + Formate (R06987, EC 2.3.1.54). Catalysed by formate C-acetyltransferase: pflB (LUW76_09630).
  Thiamin diphosphate + 2-Oxobutanoate => 2-(alpha-Hydroxypropyl)thiamine diphosphate. 2-Oxobutanoate + Thiamin diphosphate <=> 2-(alpha-Hydroxypropyl)thiamine diphosphate + CO2 (R10996, EC 1.2.4.4). Catalysed by 2-oxoisovalerate dehydrogenase E1 component subunit alpha: LUW76_46450, pdhA (LUW76_23540), pdhA (LUW76_29000), LUW76_34695; 2-oxoisovalerate dehydrogenase E1 component subunit beta: LUW76_46445, LUW76_23545, LUW76_28995, LUW76_34690; 2-oxoisovalerate dehydrogenase E1 component: LUW76_01635.
  2-(alpha-Hydroxypropyl)thiamine diphosphate + Enzyme N6-(lipoyl)lysine <=> Enzyme N6-(S-propyldihydrolipoyl)lysine + Thiamin diphosphate (R10997, EC 1.2.4.4). Catalysed by 2-oxoisovalerate dehydrogenase E1 component subunit alpha: LUW76_46450, pdhA, LUW76_34695; 2-oxoisovalerate dehydrogenase E1 component subunit beta: LUW76_46445, LUW76_23545, LUW76_28995, LUW76_34690; 2-oxoisovalerate dehydrogenase E1 component: LUW76_01635.
  Enzyme N6-(S-propyldihydrolipoyl)lysine => Enzyme N6-(dihydrolipoyl)lysine + Propanoyl-CoA. Propanoyl-CoA + Enzyme N6-(dihydrolipoyl)lysine <=> CoA + Enzyme N6-(S-propyldihydrolipoyl)lysine (R10998, EC 2.3.1.168). Catalysed by 2-oxoisovalerate dehydrogenase E2 component (dihydrolipoyl transacylase): LUW76_46440, LUW76_23550, LUW76_28990, LUW76_34685.
  Enzyme N6-(dihydrolipoyl)lysine => Enzyme N6-(lipoyl)lysine. Enzyme N6-(dihydrolipoyl)lysine + NAD+ <=> Enzyme N6-(lipoyl)lysine + NADH + H+ (R07618, EC 1.8.1.4). Catalysed by dihydrolipoyl dehydrogenase: lpdA (LUW76_41490), lpdA (LUW76_35790).
  beta-Alanine <=> 3-Oxopropanoate. beta-Alanine + 2-Oxoglutarate <=> 3-Oxopropanoate + L-Glutamate (R00908, EC 2.6.1.19). Catalysed by 4-aminobutyrate aminotransferase: LUW76_39655, LUW76_08795; 4-aminobutyrate aminotransferase / (S)-3-amino-2-methylpropionate transaminase / 5-aminovalerate transaminase: gabT (LUW76_13275).
  Acetyl-CoA => Malonyl-CoA. ATP + Acetyl-CoA + HCO3- <=> ADP + Orthophosphate + Malonyl-CoA (R00742, EC 6.4.1.2). Catalysed by acetyl-CoA carboxylase, biotin carboxylase subunit: LUW76_37715; acetyl-CoA/propionyl-CoA/long-chain acyl-CoA carboxylase, biotin carboxylase, biotin carboxyl carrier protein: LUW76_18650.
  Succinate <=> Succinyl-CoA. ATP + Succinate + CoA <=> ADP + Orthophosphate + Succinyl-CoA (R00405, EC 6.2.1.5). Catalysed by succinyl-CoA synthetase alpha subunit: sucD (LUW76_19045).

Compounds on the reference map, across all species:
Acetyl-CoA; Succinate; Thiamin diphosphate; Malonyl-CoA; Succinyl-CoA; beta-Alanine; Propanoyl-CoA; 2-Oxobutanoate; Glycerone phosphate; Propanoate; (S)-Lactate; 3-Oxopropanoate; (S)-Lactaldehyde; Propanal; Acrylic acid; Methylglyoxal; Propane-1,2-diol; (S)-Methylmalonyl-CoA; Propynoate; Lactoyl-CoA; Propenoyl-CoA; 3-Hydroxypropanoate; (R)-Methylmalonyl-CoA; Methylmalonate; 2-Methylcitrate; beta-Alanyl-CoA; Propanoyl phosphate; (Z)-But-2-ene-1,2,3-tricarboxylate; (2S,3R)-3-Hydroxybutane-1,2,3-tricarboxylate; Hydroxyacetone; 3-Hydroxypropionyl-CoA; Propane-1-ol; Propionyladenylate; 2-Hydroxybutanoic acid; 3-Oxopropionyl-CoA; (S)-Methylmalonate semialdehyde; Enzyme N6-(lipoyl)lysine; Enzyme N6-(dihydrolipoyl)lysine; 2-(alpha-Hydroxypropyl)thiamine diphosphate; Enzyme N6-(S-propyldihydrolipoyl)lysine; 2-Methyl-trans-aconitate

Modules complete in this genome:
  Propanoyl-CoA metabolism, propanoyl-CoA => succinyl-CoA (M00741)

Related pathways:
  Glycolysis / Gluconeogenesis; Citrate cycle (TCA cycle); Glycine, serine and threonine metabolism; Cysteine and methionine metabolism; Valine, leucine and isoleucine degradation; beta-Alanine metabolism; Pyruvate metabolism; C5-Branched dibasic acid metabolism; Pantothenate and CoA biosynthesis
